Organism: Indibacter alkaliphilus LW1. Proteins placed by automatic annotation (unreviewed entries).

Sub-pathway: L-leucine from 3-methyl-2-oxobutanoate
Step 1 of 4: 2-isopropylmalate synthase (EC 2.3.3.13). Genes: leuA (A33Q_0556, S2E4S4)
  3-methyl-2-oxobutanoate + acetyl-CoA + H2O = (2S)-2-isopropylmalate + CoA + H(+) [RHEA:21524]
Step 2 of 4: 3-isopropylmalate dehydratase (EC 4.2.1.33). Genes: leuC (A33Q_0557, S2DKV6), A33Q_0558 (S2EB69)
  (2R,3S)-3-isopropylmalate = (2S)-2-isopropylmalate [RHEA:32287]
Step 3 of 4: 3-isopropylmalate dehydrogenase (EC 1.1.1.85). Genes: leuB (A33Q_0560, S2DQR3)
  (2R,3S)-3-isopropylmalate + NAD(+) = 4-methyl-2-oxopentanoate + CO2 + NADH [RHEA:32271]
Step 4 of 4: branched-chain-amino-acid transaminase (EC 2.6.1.42). Genes: A33Q_3086 (S2D9Y7)
  L-leucine + 2-oxoglutarate = 4-methyl-2-oxopentanoate + L-glutamate [RHEA:18321]
  L-valine + 2-oxoglutarate = 3-methyl-2-oxobutanoate + L-glutamate [RHEA:24813]
  L-isoleucine + 2-oxoglutarate = (S)-3-methyl-2-oxopentanoate + L-glutamate [RHEA:24801]

Pathway: L-leucine biosynthesis (amino-acid biosynthesis) in Indibacter alkaliphilus LW1.
